ORGLA03G0015400 targets (part 11 of 14)
Oryza glaberrima, PlantRegMap

Genes with the motif in their promoter, continued:
ORGLA04G0097000, ORGLA04G0097100, ORGLA04G0097200, ORGLA04G0097400, ORGLA04G0097900, ORGLA04G0098100, ORGLA04G0098400, ORGLA04G0099300, ORGLA04G0099500, ORGLA04G0099700, ORGLA04G0099800, ORGLA04G0099900, ORGLA04G0100000, ORGLA04G0100100, ORGLA04G0100200, ORGLA04G0100300, ORGLA04G0100400, ORGLA04G0100900, ORGLA04G0101000, ORGLA04G0101500, ORGLA04G0101900, ORGLA04G0102700, ORGLA04G0103600, ORGLA04G0103700, ORGLA04G0103900,
ORGLA04G0104100, ORGLA04G0104400, ORGLA04G0104600, ORGLA04G0104800, ORGLA04G0104900, ORGLA04G0105300, ORGLA04G0105400, ORGLA04G0105500, ORGLA04G0105700, ORGLA04G0106000, ORGLA04G0106800, ORGLA04G0106900, ORGLA04G0107300, ORGLA04G0107500, ORGLA04G0107700, ORGLA04G0108000, ORGLA04G0108400, ORGLA04G0108500, ORGLA04G0108600, ORGLA04G0108900, ORGLA04G0109000, ORGLA04G0109600, ORGLA04G0109700, ORGLA04G0110300, ORGLA04G0111200,
ORGLA04G0112300, ORGLA04G0112400, ORGLA04G0112700, ORGLA04G0112900, ORGLA04G0113000, ORGLA04G0113400, ORGLA04G0113500, ORGLA04G0114000, ORGLA04G0114100, ORGLA04G0114300, ORGLA04G0114900, ORGLA04G0115200, ORGLA04G0115500, ORGLA04G0116400, ORGLA04G0116700, ORGLA04G0117600, ORGLA04G0117800, ORGLA04G0118100, ORGLA04G0118700, ORGLA04G0119800, ORGLA04G0120000, ORGLA04G0120500, ORGLA04G0121100, ORGLA04G0121200, ORGLA04G0121700,
ORGLA04G0122100, ORGLA04G0122800, ORGLA04G0122900, ORGLA04G0123000, ORGLA04G0123400, ORGLA04G0123800, ORGLA04G0123900, ORGLA04G0124000, ORGLA04G0124200, ORGLA04G0124400, ORGLA04G0124600, ORGLA04G0124800, ORGLA04G0125300, ORGLA04G0125400, ORGLA04G0126200, ORGLA04G0126300, ORGLA04G0127100, ORGLA04G0127400, ORGLA04G0127500, ORGLA04G0127900, ORGLA04G0128000, ORGLA04G0128500, ORGLA04G0128700, ORGLA04G0129000, ORGLA04G0129100,
ORGLA04G0129500, ORGLA04G0129600, ORGLA04G0130000, ORGLA04G0130100, ORGLA04G0130300, ORGLA04G0130700, ORGLA04G0131000, ORGLA04G0131800, ORGLA04G0132000, ORGLA04G0132400, ORGLA04G0133600, ORGLA04G0133700, ORGLA04G0134000, ORGLA04G0134300, ORGLA04G0134800, ORGLA04G0135300, ORGLA04G0135400, ORGLA04G0136100, ORGLA04G0136400, ORGLA04G0136500, ORGLA04G0137000, ORGLA04G0137700, ORGLA04G0138100, ORGLA04G0138800, ORGLA04G0138900,
ORGLA04G0139300, ORGLA04G0139400, ORGLA04G0139700, ORGLA04G0139800, ORGLA04G0140100, ORGLA04G0140500, ORGLA04G0140600, ORGLA04G0140700, ORGLA04G0141100, ORGLA04G0141400, ORGLA04G0141900, ORGLA04G0142000, ORGLA04G0142100, ORGLA04G0142200, ORGLA04G0142400, ORGLA04G0142500, ORGLA04G0142900, ORGLA04G0143100, ORGLA04G0143200, ORGLA04G0143300, ORGLA04G0143700, ORGLA04G0144100, ORGLA04G0144200, ORGLA04G0144300, ORGLA04G0144600,
ORGLA04G0144900, ORGLA04G0145000, ORGLA04G0145100, ORGLA04G0145500, ORGLA04G0146900, ORGLA04G0147900, ORGLA04G0148000, ORGLA04G0148500, ORGLA04G0148600, ORGLA04G0148900, ORGLA04G0149100, ORGLA04G0149200, ORGLA04G0149300, ORGLA04G0150700, ORGLA04G0150800, ORGLA04G0151000, ORGLA04G0151200, ORGLA04G0152100, ORGLA04G0152200, ORGLA04G0152300, ORGLA04G0153300, ORGLA04G0153800, ORGLA04G0154000, ORGLA04G0154400, ORGLA04G0154800,
ORGLA04G0154900, ORGLA04G0155200, ORGLA04G0155400, ORGLA04G0155600, ORGLA04G0155900, ORGLA04G0156200, ORGLA04G0156400, ORGLA04G0156600, ORGLA04G0156700, ORGLA04G0157000, ORGLA04G0157200, ORGLA04G0157700, ORGLA04G0158200, ORGLA04G0158600, ORGLA04G0158700, ORGLA04G0158800, ORGLA04G0158900, ORGLA04G0159200, ORGLA04G0161000, ORGLA04G0161700, ORGLA04G0162000, ORGLA04G0162300, ORGLA04G0162700, ORGLA04G0163000, ORGLA04G0163400,
ORGLA04G0164400, ORGLA04G0164900, ORGLA04G0165200, ORGLA04G0165300, ORGLA04G0165800, ORGLA04G0166100, ORGLA04G0166500, ORGLA04G0167300, ORGLA04G0167500, ORGLA04G0167800, ORGLA04G0168400, ORGLA04G0169800, ORGLA04G0169900, ORGLA04G0170100, ORGLA04G0170200, ORGLA04G0170300, ORGLA04G0170400, ORGLA04G0170900, ORGLA04G0171000, ORGLA04G0171700, ORGLA04G0172700, ORGLA04G0172800, ORGLA04G0173000, ORGLA04G0173500, ORGLA04G0173700,
ORGLA04G0173800, ORGLA04G0174700, ORGLA04G0174800, ORGLA04G0175100, ORGLA04G0175700, ORGLA04G0175900, ORGLA04G0176000, ORGLA04G0176100, ORGLA04G0177000, ORGLA04G0177600, ORGLA04G0177800, ORGLA04G0178000, ORGLA04G0178400, ORGLA04G0178700, ORGLA04G0179000, ORGLA04G0180100, ORGLA04G0181500, ORGLA04G0182100, ORGLA04G0182200, ORGLA04G0182700, ORGLA04G0182800, ORGLA04G0182900, ORGLA04G0183600, ORGLA04G0184500, ORGLA04G0184700,
ORGLA04G0184800, ORGLA04G0185200, ORGLA04G0185600, ORGLA04G0186200, ORGLA04G0186400, ORGLA04G0186600, ORGLA04G0188000, ORGLA04G0188100, ORGLA04G0188300, ORGLA04G0189600, ORGLA04G0189700, ORGLA04G0190000, ORGLA04G0190200, ORGLA04G0190400, ORGLA04G0190600, ORGLA04G0190700, ORGLA04G0191200, ORGLA04G0192200, ORGLA04G0193300, ORGLA04G0193400, ORGLA04G0193600, ORGLA04G0194000, ORGLA04G0195400, ORGLA04G0195700, ORGLA04G0196000,
ORGLA04G0196100, ORGLA04G0196300, ORGLA04G0196500, ORGLA04G0197000, ORGLA04G0197200, ORGLA04G0197300, ORGLA04G0197400, ORGLA04G0197700, ORGLA04G0197800, ORGLA04G0198900, ORGLA04G0199300, ORGLA04G0199500, ORGLA04G0199900, ORGLA04G0200300, ORGLA04G0200600, ORGLA04G0200700, ORGLA04G0200800, ORGLA04G0200900, ORGLA04G0201200, ORGLA04G0201400, ORGLA04G0201500, ORGLA04G0202000, ORGLA04G0203300, ORGLA04G0203800, ORGLA04G0204300,
ORGLA04G0204700, ORGLA04G0204900, ORGLA04G0205300, ORGLA04G0205700, ORGLA04G0206400, ORGLA04G0206500, ORGLA04G0206600, ORGLA04G0207200, ORGLA04G0207400, ORGLA04G0209500, ORGLA04G0210300, ORGLA04G0210400, ORGLA04G0210500, ORGLA04G0210600, ORGLA04G0211100, ORGLA04G0211500, ORGLA04G0211800, ORGLA04G0212500, ORGLA04G0212700, ORGLA04G0212900, ORGLA04G0213500, ORGLA04G0214800, ORGLA04G0215300, ORGLA04G0216000, ORGLA04G0216100,
ORGLA04G0216700, ORGLA04G0216900, ORGLA04G0217100, ORGLA04G0217300, ORGLA04G0217900, ORGLA04G0218200, ORGLA04G0218500, ORGLA04G0219100, ORGLA04G0219300, ORGLA04G0219400, ORGLA04G0219600, ORGLA04G0219700, ORGLA04G0219900, ORGLA04G0220200, ORGLA04G0220300, ORGLA04G0220400, ORGLA04G0221100, ORGLA04G0221300, ORGLA04G0221400, ORGLA04G0221500, ORGLA04G0222300, ORGLA04G0222400, ORGLA04G0222700, ORGLA04G0223200, ORGLA04G0223300,
ORGLA04G0223400, ORGLA04G0223600, ORGLA04G0223800, ORGLA04G0224000, ORGLA04G0224400, ORGLA04G0224600, ORGLA04G0224800, ORGLA04G0224900, ORGLA04G0225000, ORGLA04G0225400, ORGLA04G0226100, ORGLA04G0226500, ORGLA04G0226800, ORGLA04G0226900, ORGLA04G0227800, ORGLA04G0228800, ORGLA04G0229100, ORGLA04G0229200, ORGLA04G0229900, ORGLA04G0230000, ORGLA04G0230700, ORGLA04G0230800, ORGLA04G0231200, ORGLA04G0232000, ORGLA04G0232300,
ORGLA04G0232400, ORGLA04G0232500, ORGLA04G0232600, ORGLA04G0233000, ORGLA04G0233200, ORGLA04G0233600, ORGLA04G0234100, ORGLA04G0234200, ORGLA04G0234700, ORGLA04G0235000, ORGLA04G0235100, ORGLA04G0235200, ORGLA04G0235600, ORGLA04G0236700, ORGLA04G0236800, ORGLA04G0237200, ORGLA04G0237600, ORGLA04G0237800, ORGLA04G0238300, ORGLA04G0238500, ORGLA04G0239200, ORGLA04G0239900, ORGLA04G0240100, ORGLA04G0240300, ORGLA04G0240400,
ORGLA04G0240800, ORGLA04G0241600, ORGLA04G0242400, ORGLA04G0242500, ORGLA04G0242700, ORGLA04G0243200, ORGLA04G0243600, ORGLA04G0244100, ORGLA04G0244600, ORGLA04G0245100, ORGLA04G0245200, ORGLA04G0245400, ORGLA04G0245600, ORGLA04G0246100, ORGLA04G0246200, ORGLA04G0246300, ORGLA04G0246600, ORGLA04G0247000, ORGLA04G0247200, ORGLA04G0247400, ORGLA04G0247500, ORGLA04G0247600, ORGLA04G0247700, ORGLA04G0249000, ORGLA04G0249100,
ORGLA04G0249400, ORGLA04G0249900, ORGLA04G0250300, ORGLA04G0251100, ORGLA04G0251600, ORGLA04G0252200, ORGLA04G0252400, ORGLA04G0252800, ORGLA04G0253700, ORGLA04G0253800, ORGLA04G0253900, ORGLA04G0254300, ORGLA04G0254400, ORGLA04G0254500, ORGLA04G0254600, ORGLA04G0254700, ORGLA04G0254900, ORGLA04G0255100, ORGLA04G0255200, ORGLA04G0255500, ORGLA04G0255600, ORGLA04G0255800, ORGLA04G0256500, ORGLA04G0257000, ORGLA04G0257200,
ORGLA04G0257900, ORGLA04G0258000, ORGLA04G0258500, ORGLA04G0258600, ORGLA04G0258700, ORGLA04G0259400, ORGLA04G0259600, ORGLA04G0259700, ORGLA04G0260700, ORGLA04G0260800, ORGLA04G0260900, ORGLA04G0261300, ORGLA04G0261500, ORGLA04G0261700, ORGLA04G0261900, ORGLA04G0262100, ORGLA04G0262200, ORGLA04G0262300, ORGLA04G0262500, ORGLA04G0262600, ORGLA04G0263100, ORGLA04G0263200, ORGLA04G0263400, ORGLA04G0263800, ORGLA04G0264100,
ORGLA04G0264500, ORGLA04G0265400, ORGLA04G0265500, ORGLA04G0265600, ORGLA04G0265800, ORGLA04G0266000, ORGLA04G0266100, ORGLA04G0266200, ORGLA04G0266300, ORGLA04G0266600, ORGLA04G0266900, ORGLA04G0267400, ORGLA04G0267500, ORGLA04G0268500, ORGLA04G0268900, ORGLA04G0269000, ORGLA04G0269200, ORGLA04G0269500, ORGLA04G0269900, ORGLA04G0270000, ORGLA04G0270100, ORGLA04G0270200, ORGLA04G0270400, ORGLA04G0270500, ORGLA04G0270700,
ORGLA04G0270800, ORGLA04G0271300, ORGLA04G0271700, ORGLA04G0272000, ORGLA04G0272500, ORGLA04G0273500, ORGLA04G0274000, ORGLA04G0274500, ORGLA04G0275500, ORGLA04G0275700, ORGLA04G0275800, ORGLA04G0276400, ORGLA04G0277200, ORGLA04G0277300, ORGLA04G0277600, ORGLA04G0277800, ORGLA04G0278100, ORGLA04G0278200, ORGLA04G0278300, ORGLA04G0278500, ORGLA04G0279200, ORGLA04G0280100, ORGLA04G0280400, ORGLA04G0281900, ORGLA05G0000100,
ORGLA05G0000400, ORGLA05G0000700, ORGLA05G0000800, ORGLA05G0001600, ORGLA05G0001700, ORGLA05G0002100, ORGLA05G0002200, ORGLA05G0002400, ORGLA05G0002500, ORGLA05G0003000, ORGLA05G0003100, ORGLA05G0003500, ORGLA05G0003600, ORGLA05G0004000, ORGLA05G0004300, ORGLA05G0004500, ORGLA05G0004600, ORGLA05G0004800, ORGLA05G0004900, ORGLA05G0005000, ORGLA05G0005100, ORGLA05G0005300, ORGLA05G0005500, ORGLA05G0005800, ORGLA05G0005900,
ORGLA05G0006000, ORGLA05G0006400, ORGLA05G0006600, ORGLA05G0006700, ORGLA05G0007000, ORGLA05G0007300, ORGLA05G0007500, ORGLA05G0007700, ORGLA05G0008000, ORGLA05G0008200, ORGLA05G0008400, ORGLA05G0008700, ORGLA05G0008800, ORGLA05G0009300, ORGLA05G0009500, ORGLA05G0010100, ORGLA05G0010200, ORGLA05G0010300, ORGLA05G0010400, ORGLA05G0010700, ORGLA05G0010900, ORGLA05G0011000, ORGLA05G0011100, ORGLA05G0011200, ORGLA05G0011300,
ORGLA05G0011800, ORGLA05G0013200, ORGLA05G0013300, ORGLA05G0013400, ORGLA05G0013500, ORGLA05G0014100, ORGLA05G0014500, ORGLA05G0014700, ORGLA05G0014900, ORGLA05G0015400, ORGLA05G0015600, ORGLA05G0015700, ORGLA05G0016000, ORGLA05G0016200, ORGLA05G0016600, ORGLA05G0016700, ORGLA05G0016900, ORGLA05G0017000, ORGLA05G0017300, ORGLA05G0017700, ORGLA05G0017900, ORGLA05G0018100, ORGLA05G0019000, ORGLA05G0019100, ORGLA05G0019300,
ORGLA05G0019400, ORGLA05G0019600, ORGLA05G0019700, ORGLA05G0019800, ORGLA05G0020100, ORGLA05G0020300, ORGLA05G0020500, ORGLA05G0020900, ORGLA05G0021500, ORGLA05G0021700, ORGLA05G0022000, ORGLA05G0022700, ORGLA05G0023000, ORGLA05G0023100, ORGLA05G0023200, ORGLA05G0023900, ORGLA05G0024000, ORGLA05G0024100, ORGLA05G0024400, ORGLA05G0024500, ORGLA05G0024900, ORGLA05G0025200, ORGLA05G0025400, ORGLA05G0025600, ORGLA05G0025700,
ORGLA05G0026200, ORGLA05G0026400, ORGLA05G0026500, ORGLA05G0026600, ORGLA05G0026700, ORGLA05G0026800, ORGLA05G0027000, ORGLA05G0028600, ORGLA05G0028700, ORGLA05G0028800, ORGLA05G0029000, ORGLA05G0029100, ORGLA05G0029400, ORGLA05G0029500, ORGLA05G0029900, ORGLA05G0030000, ORGLA05G0030600, ORGLA05G0030900, ORGLA05G0031600, ORGLA05G0031800, ORGLA05G0031900, ORGLA05G0032200, ORGLA05G0032500, ORGLA05G0032600, ORGLA05G0032800,
ORGLA05G0033000, ORGLA05G0033300, ORGLA05G0033900, ORGLA05G0034300, ORGLA05G0034600, ORGLA05G0034800, ORGLA05G0035100, ORGLA05G0035300, ORGLA05G0035500, ORGLA05G0035600, ORGLA05G0035700, ORGLA05G0036100, ORGLA05G0036200, ORGLA05G0036600, ORGLA05G0036800, ORGLA05G0037000, ORGLA05G0037700, ORGLA05G0038000, ORGLA05G0038200, ORGLA05G0038400, ORGLA05G0038500, ORGLA05G0038700, ORGLA05G0038800, ORGLA05G0039000, ORGLA05G0039100,
ORGLA05G0039600, ORGLA05G0039900, ORGLA05G0041900, ORGLA05G0042000, ORGLA05G0042100, ORGLA05G0042200, ORGLA05G0042300, ORGLA05G0042900, ORGLA05G0043200, ORGLA05G0043900, ORGLA05G0044000, ORGLA05G0044100, ORGLA05G0044300, ORGLA05G0044600, ORGLA05G0044900, ORGLA05G0045300, ORGLA05G0045800, ORGLA05G0046000, ORGLA05G0046100, ORGLA05G0046300, ORGLA05G0046400, ORGLA05G0046900, ORGLA05G0047000, ORGLA05G0047200, ORGLA05G0047900,
ORGLA05G0049300, ORGLA05G0049600, ORGLA05G0050100, ORGLA05G0050300, ORGLA05G0050500, ORGLA05G0050600, ORGLA05G0050700, ORGLA05G0050900, ORGLA05G0051100, ORGLA05G0051200, ORGLA05G0051300, ORGLA05G0051600, ORGLA05G0052000, ORGLA05G0052300, ORGLA05G0052400, ORGLA05G0052900, ORGLA05G0053100, ORGLA05G0053600, ORGLA05G0054100, ORGLA05G0054500, ORGLA05G0054700, ORGLA05G0055200, ORGLA05G0055400, ORGLA05G0055600, ORGLA05G0055700,
ORGLA05G0056000, ORGLA05G0056300, ORGLA05G0056700, ORGLA05G0057100, ORGLA05G0057200, ORGLA05G0057600, ORGLA05G0058400, ORGLA05G0058900, ORGLA05G0059300, ORGLA05G0059700, ORGLA05G0060000, ORGLA05G0060100, ORGLA05G0060200, ORGLA05G0060500, ORGLA05G0060600, ORGLA05G0060700, ORGLA05G0061400, ORGLA05G0061500, ORGLA05G0061600, ORGLA05G0061900, ORGLA05G0063700, ORGLA05G0063900, ORGLA05G0064000, ORGLA05G0064800, ORGLA05G0065100,
ORGLA05G0065600, ORGLA05G0066200, ORGLA05G0066400, ORGLA05G0066800, ORGLA05G0067000, ORGLA05G0067200, ORGLA05G0067700, ORGLA05G0067800, ORGLA05G0068000, ORGLA05G0068500, ORGLA05G0068700, ORGLA05G0068800, ORGLA05G0069100, ORGLA05G0069200, ORGLA05G0069400, ORGLA05G0069600, ORGLA05G0070200, ORGLA05G0070700, ORGLA05G0071000, ORGLA05G0071200, ORGLA05G0071700, ORGLA05G0072200, ORGLA05G0072600, ORGLA05G0072700, ORGLA05G0072900,
ORGLA05G0073400, ORGLA05G0073800, ORGLA05G0073900, ORGLA05G0074200, ORGLA05G0074600, ORGLA05G0075000, ORGLA05G0075400, ORGLA05G0075600, ORGLA05G0075900, ORGLA05G0076000, ORGLA05G0076300, ORGLA05G0077200, ORGLA05G0077300, ORGLA05G0077400, ORGLA05G0077800, ORGLA05G0078100, ORGLA05G0079000, ORGLA05G0079700, ORGLA05G0079800, ORGLA05G0080000, ORGLA05G0080200, ORGLA05G0080400, ORGLA05G0080600, ORGLA05G0080900, ORGLA05G0081100,
ORGLA05G0081200, ORGLA05G0081300, ORGLA05G0081800, ORGLA05G0082000, ORGLA05G0082100, ORGLA05G0082700, ORGLA05G0083100, ORGLA05G0083900, ORGLA05G0085200, ORGLA05G0085400, ORGLA05G0085500, ORGLA05G0085600, ORGLA05G0085700, ORGLA05G0085800, ORGLA05G0085900, ORGLA05G0086400, ORGLA05G0086600, ORGLA05G0087000, ORGLA05G0087900, ORGLA05G0088400, ORGLA05G0088900, ORGLA05G0089200, ORGLA05G0089600, ORGLA05G0090600, ORGLA05G0090700,
ORGLA05G0090800, ORGLA05G0091000, ORGLA05G0091400, ORGLA05G0091600, ORGLA05G0091700, ORGLA05G0091800, ORGLA05G0092100, ORGLA05G0092400, ORGLA05G0092500, ORGLA05G0092800, ORGLA05G0092900, ORGLA05G0093300, ORGLA05G0093600, ORGLA05G0093900, ORGLA05G0094200, ORGLA05G0094300, ORGLA05G0094400, ORGLA05G0096000, ORGLA05G0096400, ORGLA05G0096600, ORGLA05G0096900, ORGLA05G0097300, ORGLA05G0097600, ORGLA05G0098100, ORGLA05G0098400,
ORGLA05G0098900, ORGLA05G0099600, ORGLA05G0099800, ORGLA05G0101600, ORGLA05G0102000, ORGLA05G0102700, ORGLA05G0103900, ORGLA05G0104000, ORGLA05G0104600, ORGLA05G0104700, ORGLA05G0104900, ORGLA05G0105300, ORGLA05G0105900, ORGLA05G0106300, ORGLA05G0106400, ORGLA05G0106700, ORGLA05G0107100, ORGLA05G0107200, ORGLA05G0107600, ORGLA05G0107900, ORGLA05G0108200, ORGLA05G0108300, ORGLA05G0108500, ORGLA05G0109400, ORGLA05G0109500,
ORGLA05G0109800, ORGLA05G0110600, ORGLA05G0110900, ORGLA05G0111000, ORGLA05G0111200, ORGLA05G0111400, ORGLA05G0111700, ORGLA05G0111900, ORGLA05G0112100, ORGLA05G0112400, ORGLA05G0112500, ORGLA05G0112800, ORGLA05G0112900, ORGLA05G0113100, ORGLA05G0113300, ORGLA05G0113600, ORGLA05G0113700, ORGLA05G0113800, ORGLA05G0114100, ORGLA05G0114300, ORGLA05G0114400, ORGLA05G0114600, ORGLA05G0114800, ORGLA05G0115700, ORGLA05G0116000,
ORGLA05G0116700, ORGLA05G0116900, ORGLA05G0117000, ORGLA05G0117100, ORGLA05G0117300, ORGLA05G0117400, ORGLA05G0117900, ORGLA05G0118000, ORGLA05G0118200, ORGLA05G0118600, ORGLA05G0119100, ORGLA05G0120600, ORGLA05G0120700, ORGLA05G0121100, ORGLA05G0122400, ORGLA05G0122600, ORGLA05G0122700, ORGLA05G0124400, ORGLA05G0124700, ORGLA05G0125200, ORGLA05G0125400, ORGLA05G0126300, ORGLA05G0126500, ORGLA05G0126800, ORGLA05G0127400,
ORGLA05G0127600, ORGLA05G0127800, ORGLA05G0128000, ORGLA05G0128200, ORGLA05G0128400, ORGLA05G0128500, ORGLA05G0128600, ORGLA05G0129200, ORGLA05G0129400, ORGLA05G0129500, ORGLA05G0129600, ORGLA05G0130000, ORGLA05G0130800, ORGLA05G0131000, ORGLA05G0131200, ORGLA05G0131400, ORGLA05G0132100, ORGLA05G0134300, ORGLA05G0134500, ORGLA05G0134800, ORGLA05G0134900, ORGLA05G0135700, ORGLA05G0136000, ORGLA05G0136200, ORGLA05G0136700,
ORGLA05G0136800, ORGLA05G0137000, ORGLA05G0137400, ORGLA05G0138100, ORGLA05G0138500, ORGLA05G0138900, ORGLA05G0140200, ORGLA05G0140300, ORGLA05G0140400, ORGLA05G0140500, ORGLA05G0140700, ORGLA05G0141400, ORGLA05G0141500, ORGLA05G0141900, ORGLA05G0142000, ORGLA05G0142600, ORGLA05G0142800, ORGLA05G0143000, ORGLA05G0143200, ORGLA05G0143300, ORGLA05G0143700, ORGLA05G0143800, ORGLA05G0143900, ORGLA05G0144500, ORGLA05G0144600,
ORGLA05G0144700, ORGLA05G0144800, ORGLA05G0145300, ORGLA05G0145400, ORGLA05G0146100, ORGLA05G0146300, ORGLA05G0146400, ORGLA05G0146600, ORGLA05G0146700, ORGLA05G0146900, ORGLA05G0147000, ORGLA05G0147100, ORGLA05G0147200, ORGLA05G0147300, ORGLA05G0147400, ORGLA05G0147600, ORGLA05G0147800, ORGLA05G0148000, ORGLA05G0148100, ORGLA05G0148400, ORGLA05G0148800, ORGLA05G0149100, ORGLA05G0149600, ORGLA05G0151100, ORGLA05G0151200,
ORGLA05G0151400, ORGLA05G0151700, ORGLA05G0153100, ORGLA05G0153300, ORGLA05G0154300, ORGLA05G0154500, ORGLA05G0154700, ORGLA05G0155200, ORGLA05G0155800, ORGLA05G0156400, ORGLA05G0156700, ORGLA05G0156900, ORGLA05G0158100, ORGLA05G0158400, ORGLA05G0158600, ORGLA05G0158800, ORGLA05G0158900, ORGLA05G0159600, ORGLA05G0160500, ORGLA05G0161800, ORGLA05G0162000, ORGLA05G0162100, ORGLA05G0162300, ORGLA05G0162500, ORGLA05G0162600,
ORGLA05G0162700, ORGLA05G0163200, ORGLA05G0163400, ORGLA05G0163500, ORGLA05G0163600, ORGLA05G0163700, ORGLA05G0163800, ORGLA05G0164500, ORGLA05G0164700, ORGLA05G0165100, ORGLA05G0165400, ORGLA05G0165500, ORGLA05G0166000, ORGLA05G0166300, ORGLA05G0166400, ORGLA05G0166700, ORGLA05G0167400, ORGLA05G0167800, ORGLA05G0167900, ORGLA05G0168300, ORGLA05G0168800, ORGLA05G0169200, ORGLA05G0169500, ORGLA05G0169600, ORGLA05G0170200,
ORGLA05G0170300, ORGLA05G0170400, ORGLA05G0170500, ORGLA05G0170900, ORGLA05G0171100, ORGLA05G0171200, ORGLA05G0171700, ORGLA05G0171800, ORGLA05G0171900, ORGLA05G0172100, ORGLA05G0172200, ORGLA05G0172500, ORGLA05G0173000, ORGLA05G0173100, ORGLA05G0173700, ORGLA05G0173800, ORGLA05G0174000, ORGLA05G0174200, ORGLA05G0174600, ORGLA05G0175000, ORGLA05G0175200, ORGLA05G0175300, ORGLA05G0176200, ORGLA05G0176300, ORGLA05G0177000,
ORGLA05G0177800, ORGLA05G0178000, ORGLA05G0178100, ORGLA05G0178300, ORGLA05G0178400, ORGLA05G0178700, ORGLA05G0178800, ORGLA05G0179700, ORGLA05G0179900, ORGLA05G0180000, ORGLA05G0180300, ORGLA05G0180900, ORGLA05G0181600, ORGLA05G0181800, ORGLA05G0182000, ORGLA05G0182500, ORGLA05G0182600, ORGLA05G0182700, ORGLA05G0182900, ORGLA05G0183200, ORGLA05G0183400, ORGLA05G0183600, ORGLA05G0183800, ORGLA05G0185100, ORGLA05G0185300,
ORGLA05G0185400, ORGLA05G0186000, ORGLA05G0186200, ORGLA05G0186700, ORGLA05G0186900, ORGLA05G0187600, ORGLA05G0188600, ORGLA05G0188700, ORGLA05G0189000, ORGLA05G0189100, ORGLA05G0189200, ORGLA05G0189500, ORGLA05G0189900, ORGLA05G0190000, ORGLA05G0191500, ORGLA05G0191900, ORGLA05G0192400, ORGLA05G0192500, ORGLA05G0192700, ORGLA05G0192800, ORGLA05G0192900, ORGLA05G0193000, ORGLA05G0193300, ORGLA05G0193500, ORGLA05G0193600,
ORGLA05G0194300, ORGLA05G0194500, ORGLA05G0194800, ORGLA05G0195200, ORGLA05G0195300, ORGLA05G0196800, ORGLA05G0196900, ORGLA05G0197100, ORGLA05G0197300, ORGLA05G0197700, ORGLA05G0198200, ORGLA05G0198300, ORGLA05G0198400, ORGLA05G0198900, ORGLA05G0199200, ORGLA05G0199700, ORGLA05G0200000, ORGLA05G0200200, ORGLA05G0200300, ORGLA05G0200900, ORGLA05G0201600, ORGLA05G0201700, ORGLA05G0201800, ORGLA05G0202100, ORGLA05G0202300,
ORGLA05G0202900, ORGLA05G0203000, ORGLA05G0203100, ORGLA05G0203200, ORGLA05G0203300, ORGLA05G0203900, ORGLA05G0204300, ORGLA05G0204800, ORGLA05G0205000, ORGLA05G0205800, ORGLA05G0205900, ORGLA05G0206000, ORGLA05G0206200, ORGLA05G0206700, ORGLA05G0207000, ORGLA05G0207700, ORGLA05G0207900, ORGLA05G0208300, ORGLA05G0208500, ORGLA05G0208700, ORGLA05G0208800, ORGLA05G0209200, ORGLA05G0209600, ORGLA05G0209700, ORGLA05G0209800,
ORGLA05G0209900, ORGLA05G0210400, ORGLA05G0210500, ORGLA05G0210600, ORGLA05G0210800, ORGLA05G0210900, ORGLA05G0211200, ORGLA05G0211300, ORGLA05G0211400, ORGLA05G0212100, ORGLA05G0212400, ORGLA05G0212800, ORGLA05G0212900, ORGLA05G0213000, ORGLA05G0213100, ORGLA05G0213600, ORGLA05G0214200, ORGLA05G0214300, ORGLA05G0214400, ORGLA05G0214500, ORGLA05G0214600, ORGLA05G0214700, ORGLA05G0214800, ORGLA05G0214900, ORGLA05G0215400,
ORGLA05G0215600, ORGLA05G0216100, ORGLA05G0216500, ORGLA05G0216700, ORGLA05G0216800, ORGLA05G0217000, ORGLA05G0217400, ORGLA05G0217500, ORGLA05G0218300, ORGLA05G0219200, ORGLA05G0219600, ORGLA05G0219900, ORGLA05G0220100, ORGLA05G0220300, ORGLA05G0220500, ORGLA05G0220600, ORGLA05G0220700, ORGLA05G0220800, ORGLA05G0220900, ORGLA05G0221400, ORGLA05G0221700, ORGLA05G0221900, ORGLA05G0222000, ORGLA05G0222200, ORGLA05G0222500,
ORGLA05G0222800, ORGLA05G0223000, ORGLA05G0223100, ORGLA05G0223500, ORGLA05G0223800, ORGLA05G0223900, ORGLA05G0224000, ORGLA05G0224200, ORGLA05G0224300, ORGLA05G0224900, ORGLA05G0225000, ORGLA05G0225400, ORGLA05G0225600, ORGLA05G0225800, ORGLA05G0225900, ORGLA05G0226200, ORGLA05G0226800, ORGLA05G0227100, ORGLA05G0227200, ORGLA05G0227400, ORGLA05G0227900, ORGLA05G0228300, ORGLA05G0228400, ORGLA05G0228500, ORGLA05G0228900,
ORGLA05G0229000, ORGLA05G0229400, ORGLA05G0230100, ORGLA05G0230200, ORGLA05G0230300, ORGLA05G0230400, ORGLA05G0231000, ORGLA05G0231500, ORGLA05G0231800, ORGLA05G0231900, ORGLA05G0232200, ORGLA05G0232500, ORGLA05G0232600, ORGLA05G0233100, ORGLA05G0233200, ORGLA05G0233300, ORGLA05G0233800, ORGLA05G0234200, ORGLA05G0234500, ORGLA05G0234600, ORGLA05G0234900, ORGLA05G0235200, ORGLA05G0235400, ORGLA05G0236000, ORGLA05G0236200,
ORGLA05G0236300, ORGLA05G0236500, ORGLA05G0237200, ORGLA05G0237300, ORGLA05G0237400, ORGLA05G0237500, ORGLA05G0237800, ORGLA05G0238400, ORGLA05G0239300, ORGLA05G0239400, ORGLA05G0239500, ORGLA05G0239600, ORGLA05G0239700, ORGLA05G0240000, ORGLA05G0240200, ORGLA05G0240300, ORGLA05G0240700, ORGLA05G0240900, ORGLA05G0241000, ORGLA05G0241500, ORGLA05G0241800, ORGLA05G0242000, ORGLA05G0242500, ORGLA05G0242700, ORGLA05G0243000,
ORGLA05G0243200, ORGLA05G0243500, ORGLA05G0243600, ORGLA05G0244200, ORGLA05G0244700, ORGLA05G0244800, ORGLA05G0245000, ORGLA05G0245100, ORGLA05G0245500, ORGLA05G0245600, ORGLA05G0245700, ORGLA05G0247800, ORGLA05G0247900, ORGLA05G0248200, ORGLA05G0248600, ORGLA06G0000200, ORGLA06G0000500, ORGLA06G0000600, ORGLA06G0001100, ORGLA06G0001500, ORGLA06G0001600, ORGLA06G0001800, ORGLA06G0001900, ORGLA06G0002000, ORGLA06G0002200,
ORGLA06G0002400, ORGLA06G0002700, ORGLA06G0003000, ORGLA06G0003300, ORGLA06G0003400, ORGLA06G0004100, ORGLA06G0004300, ORGLA06G0004400, ORGLA06G0004500, ORGLA06G0004600, ORGLA06G0004800, ORGLA06G0005300, ORGLA06G0005600, ORGLA06G0005800, ORGLA06G0006000, ORGLA06G0006200, ORGLA06G0006800, ORGLA06G0007000, ORGLA06G0007100, ORGLA06G0007700, ORGLA06G0007900, ORGLA06G0008000, ORGLA06G0008100, ORGLA06G0008200, ORGLA06G0008400,
ORGLA06G0008600, ORGLA06G0009000, ORGLA06G0009500, ORGLA06G0009600, ORGLA06G0010300, ORGLA06G0011700, ORGLA06G0012500, ORGLA06G0013100, ORGLA06G0014000, ORGLA06G0014400, ORGLA06G0014500, ORGLA06G0015200, ORGLA06G0015600, ORGLA06G0015700, ORGLA06G0015800, ORGLA06G0015900, ORGLA06G0016400, ORGLA06G0016600, ORGLA06G0017000, ORGLA06G0017100, ORGLA06G0017900, ORGLA06G0018700, ORGLA06G0018900, ORGLA06G0019100, ORGLA06G0019600,
ORGLA06G0019800, ORGLA06G0020000, ORGLA06G0020200, ORGLA06G0020300, ORGLA06G0020500, ORGLA06G0020600, ORGLA06G0021000, ORGLA06G0021100, ORGLA06G0021400, ORGLA06G0021700, ORGLA06G0021900, ORGLA06G0022000, ORGLA06G0022200, ORGLA06G0022600, ORGLA06G0023300, ORGLA06G0023600, ORGLA06G0024200, ORGLA06G0024300, ORGLA06G0024800, ORGLA06G0025300, ORGLA06G0025500, ORGLA06G0025600, ORGLA06G0025800, ORGLA06G0025900, ORGLA06G0026100,
ORGLA06G0026600, ORGLA06G0026700, ORGLA06G0027300, ORGLA06G0027400, ORGLA06G0027500, ORGLA06G0027600, ORGLA06G0027800, ORGLA06G0028400, ORGLA06G0028500, ORGLA06G0028600, ORGLA06G0029100, ORGLA06G0029500, ORGLA06G0030900, ORGLA06G0031200, ORGLA06G0031400, ORGLA06G0032000, ORGLA06G0032100, ORGLA06G0032200, ORGLA06G0032700, ORGLA06G0033400, ORGLA06G0033500, ORGLA06G0033700, ORGLA06G0033800, ORGLA06G0034200, ORGLA06G0034400,
ORGLA06G0034500, ORGLA06G0034900, ORGLA06G0035000, ORGLA06G0035700, ORGLA06G0036500, ORGLA06G0036900, ORGLA06G0037100, ORGLA06G0038600, ORGLA06G0038900, ORGLA06G0039100, ORGLA06G0039700, ORGLA06G0039900, ORGLA06G0040200, ORGLA06G0041000, ORGLA06G0041100, ORGLA06G0041500, ORGLA06G0041600, ORGLA06G0042000, ORGLA06G0042600, ORGLA06G0043100, ORGLA06G0043600, ORGLA06G0044000, ORGLA06G0044300, ORGLA06G0044900, ORGLA06G0045100,
ORGLA06G0045300, ORGLA06G0045400, ORGLA06G0045500, ORGLA06G0046800, ORGLA06G0047600, ORGLA06G0048200, ORGLA06G0048300, ORGLA06G0048500, ORGLA06G0048600, ORGLA06G0048800, ORGLA06G0049200, ORGLA06G0049300, ORGLA06G0049700, ORGLA06G0049900, ORGLA06G0050200, ORGLA06G0050300, ORGLA06G0050700, ORGLA06G0050900, ORGLA06G0051100, ORGLA06G0051400, ORGLA06G0051600, ORGLA06G0051800, ORGLA06G0052100, ORGLA06G0052300, ORGLA06G0053700,
ORGLA06G0054000, ORGLA06G0054200, ORGLA06G0054400, ORGLA06G0054600, ORGLA06G0054700, ORGLA06G0054900, ORGLA06G0055100, ORGLA06G0055200, ORGLA06G0055300, ORGLA06G0055400, ORGLA06G0055500, ORGLA06G0055600, ORGLA06G0055700, ORGLA06G0055800, ORGLA06G0056100, ORGLA06G0056500, ORGLA06G0057100, ORGLA06G0057300, ORGLA06G0057400, ORGLA06G0057700, ORGLA06G0057800, ORGLA06G0058800, ORGLA06G0058900, ORGLA06G0059500, ORGLA06G0059700,
ORGLA06G0059800, ORGLA06G0059900, ORGLA06G0060000, ORGLA06G0060200, ORGLA06G0060400, ORGLA06G0062400, ORGLA06G0062600, ORGLA06G0063300, ORGLA06G0063600, ORGLA06G0063700, ORGLA06G0064900, ORGLA06G0065000, ORGLA06G0066000, ORGLA06G0066100, ORGLA06G0066200, ORGLA06G0066700, ORGLA06G0067000, ORGLA06G0067400, ORGLA06G0067500, ORGLA06G0067900, ORGLA06G0068000, ORGLA06G0068100, ORGLA06G0069200, ORGLA06G0069300, ORGLA06G0069900
